Other glycan degradation - Cellulomonas iranensis
KEGG pathway cira00511
Organism: Cellulomonas iranensis (Prokaryotes > Bacteria > Actinomycetota > Cellulomonas)
Derived from the reference map by orthology, which does not show that the pathway is active here.
Class: Metabolism > Glycan biosynthesis and metabolism

Genes:
  LFM56_11160: DUF4981 domain-containing protein [K01190; EC 3.2.1.23]
  LFM56_14090: beta-N-acetylhexosaminidase [K12373; EC 3.2.1.52]
  LFM56_12770: glycoside hydrolase family 2 protein [K01192; EC 3.2.1.25]
  LFM56_03015: glycoside hydrolase family 95 protein [K15923; EC 3.2.1.51]
